Organism: Schizosaccharomyces cryophilus OY26. Proteins placed by automatic annotation (unreviewed entries).

Sub-pathway: 5-amino-1-(5-phospho-D-ribosyl)imidazole from N(2)-formyl-N(1)-(5-phospho-D-ribosyl)glycinamide
Step 1 of 2: phosphoribosylformylglycinamidine synthase (EC 6.3.5.3). Genes: SPOG_00550 (S9VXJ9)
  N(2)-formyl-N(1)-(5-phospho-beta-D-ribosyl)glycinamide + L-glutamine + ATP + H2O = 2-formamido-N(1)-(5-O-phospho-beta-D-ribosyl)acetamidine + L-glutamate + ADP + phosphate + H(+) [RHEA:17129]
Step 2 of 2: phosphoribosylformylglycinamidine cyclo-ligase (EC 6.3.3.1); phosphoribosylamine--glycine ligase (EC 6.3.4.13). Genes: SPOG_02768 (S9W620)
  2-formamido-N(1)-(5-O-phospho-beta-D-ribosyl)acetamidine + ATP = 5-amino-1-(5-phospho-beta-D-ribosyl)imidazole + ADP + phosphate + H(+) [RHEA:23032]
  5-phospho-beta-D-ribosylamine + glycine + ATP = N(1)-(5-phospho-beta-D-ribosyl)glycinamide + ADP + phosphate + H(+) [RHEA:17453]

Sub-pathway: 5-amino-1-(5-phospho-D-ribosyl)imidazole-4-carboxylate from 5-amino-1-(5-phospho-D-ribosyl)imidazole (carboxylase route)
Step 1 of 1: phosphoribosylaminoimidazole carboxylase (EC 4.1.1.21). Genes: SPOG_00813 (S9VXB8)
  5-amino-1-(5-phospho-D-ribosyl)imidazole-4-carboxylate + H(+) = 5-amino-1-(5-phospho-beta-D-ribosyl)imidazole + CO2 [RHEA:10792]

Sub-pathway: 5-amino-1-(5-phospho-D-ribosyl)imidazole-4-carboxamide from 5-amino-1-(5-phospho-D-ribosyl)imidazole-4-carboxylate
Step 2 of 2: adenylosuccinate lyase (EC 4.3.2.2). Genes: SPOG_01139 (S9X9I1)
  N(6)-(1,2-dicarboxyethyl)-AMP = fumarate + AMP [RHEA:16853]
  (2S)-2-[5-amino-1-(5-phospho-beta-D-ribosyl)imidazole-4-carboxamido]succinate = 5-amino-1-(5-phospho-beta-D-ribosyl)imidazole-4-carboxamide + fumarate [RHEA:23920]

Sub-pathway: IMP from 5-formamido-1-(5-phospho-D-ribosyl)imidazole-4-carboxamide
Step 1 of 1: IMP cyclohydrolase (EC 3.5.4.10); phosphoribosylaminoimidazolecarboxamide formyltransferase (EC 2.1.2.3). Genes: SPOG_03236 (S9VUI0)
  IMP + H2O = 5-formamido-1-(5-phospho-D-ribosyl)imidazole-4-carboxamide [RHEA:18445]
  (6R)-10-formyltetrahydrofolate + 5-amino-1-(5-phospho-beta-D-ribosyl)imidazole-4-carboxamide = 5-formamido-1-(5-phospho-D-ribosyl)imidazole-4-carboxamide + (6S)-5,6,7,8-tetrahydrofolate [RHEA:22192]

Sub-pathway: N(1)-(5-phospho-D-ribosyl)glycinamide from 5-phospho-alpha-D-ribose 1-diphosphate
Step 1 of 2: amidophosphoribosyltransferase (EC 2.4.2.14). Genes: SPOG_03705 (S9X7R5)
  5-phospho-beta-D-ribosylamine + L-glutamate + diphosphate = 5-phospho-alpha-D-ribose 1-diphosphate + L-glutamine + H2O [RHEA:14905]

Not placed at a step:
Other members. Genes: SPOG_04283 (S9WXH4)

Pathway: IMP biosynthesis via de novo pathway (purine metabolism) in Schizosaccharomyces cryophilus OY26.
